Fatty acid biosynthesis - Nocardiopsis gilva
KEGG pathway ngv00061
Organism: Nocardiopsis gilva (Prokaryotes > Bacteria > Actinomycetota > Nocardiopsis)
Projected from a reference pathway through KEGG orthologs, so not all of it need apply to this organism.
Class: Metabolism > Lipid metabolism

[Fatty acid biosynthesis, initiation (module M00082, complete in this genome)]
1) Acetyl-CoA <=> Malonyl-CoA. ATP + Acetyl-CoA + HCO3- <=> ADP + Orthophosphate + Malonyl-CoA (R00742, EC 6.4.1.2). Catalysed by acetyl-CoA carboxylase biotin carboxyl carrier protein: CDO52_08125; acetyl-CoA/propionyl-CoA/long-chain acyl-CoA carboxylase, biotin carboxylase, biotin carboxyl carrier protein: CDO52_10865, CDO52_24520; acetyl-CoA/propionyl-CoA carboxylase carboxyl transferase subunit: CDO52_18605.
2) Malonyl-CoA => Malonyl-[acyl-carrier protein]. Malonyl-CoA + Acyl-carrier protein <=> CoA + Malonyl-[acyl-carrier protein] (R01626, EC 2.3.1.39). Catalysed by [acyl-carrier-protein] S-malonyltransferase: CDO52_18585, CDO52_23310.
3) From the substrate of step 1: Acetyl-CoA => Acetyl-[acyl-carrier protein]. Reaction R01624. No gene is listed for this step.
4) Acetyl-[acyl-carrier protein] + Malonyl-[acyl-carrier protein] => Acetoacetyl-[acp]. Acetyl-[acyl-carrier protein] + Malonyl-[acyl-carrier protein] <=> Acetoacetyl-[acp] + CO2 + Acyl-carrier protein (R04355, EC 2.3.1.179). Catalysed by 3-oxoacyl-[acyl-carrier-protein] synthase II: fabF (CDO52_18600).
  Alternative to steps 3-4: Acetyl-CoA + Malonyl-[acyl-carrier protein] => Acetoacetyl-[acp]. Acetyl-CoA + Malonyl-[acyl-carrier protein] <=> Acetoacetyl-[acp] + CoA + CO2 (R10707, EC 2.3.1.180). Catalysed by 3-oxoacyl-[acyl-carrier-protein] synthase III: CDO52_02930, CDO52_18590.

[Further reactions]
  Acetoacetyl-[acp] <=> (3R)-3-Hydroxybutanoyl-[acyl-carrier protein]. (3R)-3-Hydroxybutanoyl-[acyl-carrier protein] + NADP+ <=> Acetoacetyl-[acp] + NADPH + H+ (R04533, EC 1.1.1.100). Catalysed by 3-oxoacyl-[acyl-carrier protein] reductase: fabG (CDO52_17465), CDO52_10795, CDO52_15190.
  Butyryl-[acp] + Malonyl-[acyl-carrier protein] => 3-Oxohexanoyl-[acp]. Butyryl-[acp] + Malonyl-[acyl-carrier protein] <=> 3-Oxohexanoyl-[acp] + CO2 + Acyl-carrier protein (R04952, EC 2.3.1.179). Catalysed by 3-oxoacyl-[acyl-carrier-protein] synthase II: fabF.
  3-Oxohexanoyl-[acp] <=> (3R)-3-Hydroxyhexanoyl-[acyl-carrier protein]. (3R)-3-Hydroxyhexanoyl-[acyl-carrier protein] + NADP+ <=> 3-Oxohexanoyl-[acp] + NADPH + H+ (R04953, EC 1.1.1.100). Catalysed by 3-oxoacyl-[acyl-carrier protein] reductase: fabG, CDO52_10795, CDO52_15190.
  Hexanoyl-[acp] + Malonyl-[acyl-carrier protein] => 3-Oxooctanoyl-[acp]. Hexanoyl-[acp] + Malonyl-[acyl-carrier protein] <=> 3-Oxooctanoyl-[acp] + CO2 + Acyl-carrier protein (R04957, EC 2.3.1.179). Catalysed by 3-oxoacyl-[acyl-carrier-protein] synthase II: fabF.
  3-Oxooctanoyl-[acp] <=> (3R)-3-Hydroxyoctanoyl-[acyl-carrier protein]. (3R)-3-Hydroxyoctanoyl-[acyl-carrier protein] + NADP+ <=> 3-Oxooctanoyl-[acp] + NADPH + H+ (R04536, EC 1.1.1.100). Catalysed by 3-oxoacyl-[acyl-carrier protein] reductase: fabG, CDO52_10795, CDO52_15190.
  Octanoyl-[acp] + Malonyl-[acyl-carrier protein] => 3-Oxodecanoyl-[acp]. Octanoyl-[acp] + Malonyl-[acyl-carrier protein] <=> 3-Oxodecanoyl-[acp] + CO2 + Acyl-carrier protein (R04960, EC 2.3.1.179). Catalysed by 3-oxoacyl-[acyl-carrier-protein] synthase II: fabF.
  3-Oxodecanoyl-[acp] <=> (3R)-3-Hydroxydecanoyl-[acyl-carrier protein]. (3R)-3-Hydroxydecanoyl-[acyl-carrier protein] + NADP+ <=> 3-Oxodecanoyl-[acp] + NADPH (R04534, EC 1.1.1.100). Catalysed by 3-oxoacyl-[acyl-carrier protein] reductase: fabG, CDO52_10795, CDO52_15190.
  Decanoyl-[acp] + Malonyl-[acyl-carrier protein] => 3-Oxododecanoyl-[acp]. Decanoyl-[acp] + Malonyl-[acyl-carrier protein] <=> 3-Oxododecanoyl-[acp] + CO2 + Acyl-carrier protein (R04963, EC 2.3.1.179). Catalysed by 3-oxoacyl-[acyl-carrier-protein] synthase II: fabF.
  3-Oxododecanoyl-[acp] <=> (3R)-3-Hydroxydodecanoyl-[acyl-carrier protein]. (3R)-3-Hydroxydodecanoyl-[acyl-carrier protein] + NADP+ <=> 3-Oxododecanoyl-[acp] + NADPH + H+ (R04964, EC 1.1.1.100). Catalysed by 3-oxoacyl-[acyl-carrier protein] reductase: fabG, CDO52_10795, CDO52_15190.
  Dodecanoyl-[acyl-carrier protein] + Malonyl-[acyl-carrier protein] => 3-Oxotetradecanoyl-[acp]. Dodecanoyl-[acyl-carrier protein] + Malonyl-[acyl-carrier protein] <=> 3-Oxotetradecanoyl-[acp] + CO2 + Acyl-carrier protein (R04726, EC 2.3.1.179). Catalysed by 3-oxoacyl-[acyl-carrier-protein] synthase II: fabF.
  3-Oxotetradecanoyl-[acp] <=> (3R)-3-Hydroxytetradecanoyl-[acyl-carrier protein]. (3R)-3-Hydroxytetradecanoyl-[acyl-carrier protein] + NADP+ <=> 3-Oxotetradecanoyl-[acp] + NADPH + H+ (R04566, EC 1.1.1.100). Catalysed by 3-oxoacyl-[acyl-carrier protein] reductase: fabG, CDO52_10795, CDO52_15190.
  Tetradecanoyl-[acp] + Malonyl-[acyl-carrier protein] => 3-Oxohexadecanoyl-[acp]. Tetradecanoyl-[acp] + Malonyl-[acyl-carrier protein] <=> 3-Oxohexadecanoyl-[acp] + CO2 + Acyl-carrier protein (R04968, EC 2.3.1.179). Catalysed by 3-oxoacyl-[acyl-carrier-protein] synthase II: fabF.
  3-Oxohexadecanoyl-[acp] <=> (3R)-3-Hydroxypalmitoyl-[acyl-carrier protein]. (3R)-3-Hydroxypalmitoyl-[acyl-carrier protein] + NADP+ <=> 3-Oxohexadecanoyl-[acp] + NADPH + H+ (R04543, EC 1.1.1.100). Catalysed by 3-oxoacyl-[acyl-carrier protein] reductase: fabG, CDO52_10795, CDO52_15190.
  Hexadecanoic acid => Palmitoyl-CoA. ATP + Hexadecanoic acid + CoA <=> AMP + Palmitoyl-CoA + Diphosphate (R01280, EC 6.2.1.3). Catalysed by long-chain-fatty-acid---CoA ligase: CDO52_10160, CDO52_23725, CDO52_15500, CDO52_11530, CDO52_16295, CDO52_12205, CDO52_12210.
  Acyl-[acyl-carrier protein] + Malonyl-[acyl-carrier protein] => 3-Oxoacyl-[acyl-carrier protein]. Acyl-[acyl-carrier protein] + Malonyl-[acyl-carrier protein] <=> 3-Oxoacyl-[acyl-carrier protein] + CO2 + Acyl-carrier protein (R02768, EC 2.3.1.179). Catalysed by 3-oxoacyl-[acyl-carrier-protein] synthase II: fabF.
  3-Oxoacyl-[acyl-carrier protein] <=> (3R)-3-Hydroxyacyl-[acyl-carrier protein]. (3R)-3-Hydroxyacyl-[acyl-carrier protein] + NADP+ <=> 3-Oxoacyl-[acyl-carrier protein] + NADPH + H+ (R02767, EC 1.1.1.100). Catalysed by 3-oxoacyl-[acyl-carrier protein] reductase: fabG, CDO52_10795, CDO52_15190.
  Hexadecanoyl-[acp] + Malonyl-[acyl-carrier protein] => 3-Oxostearoyl-[acp]. Hexadecanoyl-[acp] + Malonyl-[acyl-carrier protein] <=> 3-Oxostearoyl-[acp] + Acyl-carrier protein + CO2 (R07762, EC 2.3.1.179). Catalysed by 3-oxoacyl-[acyl-carrier-protein] synthase II: fabF.
  3-Oxostearoyl-[acp] <=> (3R)-3-Hydroxyoctadecanoyl-[acyl-carrier protein]. 3-Oxostearoyl-[acp] + NADPH + H+ <=> (3R)-3-Hydroxyoctadecanoyl-[acyl-carrier protein] + NADP+ (R07763, EC 1.1.1.100). Catalysed by 3-oxoacyl-[acyl-carrier protein] reductase: fabG, CDO52_10795, CDO52_15190.
  Long-chain fatty acid => Long-chain acyl-CoA. ATP + Long-chain fatty acid + CoA <=> AMP + Diphosphate + Long-chain acyl-CoA (R00390, EC 6.2.1.3). Catalysed by long-chain-fatty-acid---CoA ligase: CDO52_10160, CDO52_23725, CDO52_15500, CDO52_11530, CDO52_16295, CDO52_12205, CDO52_12210.

[Other genes on the map]
  CDO52_02925: phosphopantetheine-binding protein [K02078]
  CDO52_18595: acyl carrier protein [K02078]
  CDO52_03730: hypothetical protein [K02078]

[Modules complete in this genome]
  beta-Oxidation, acyl-CoA synthesis (M00086)
  Fatty acid biosynthesis, initiation (M00082)
